Oxidative phosphorylation in Aliterella atlantica CENA595

Class: Energy metabolism. Proteins placed by automatic annotation (unreviewed entries).

Member: cytochrome-c oxidase (EC 7.1.1.9). Genes: UH38_13750 (A0A0D8ZS69)
  4 Fe(II)-[cytochrome c] + O2 + 8 H(+)(in) = 4 Fe(III)-[cytochrome c] + 2 H2O + 4 H(+)(out) [RHEA:11436]
